D-Glutamine and D-glutamate metabolism in unclassified Flavonifractor (metagenomic species pangenome msp_1519)
Subsystem of Gut microbiome atlas model msp_1519, a genome-scale metabolic model of unclassified Flavonifractor (metagenomic species pangenome msp_1519). It holds 4 reactions.
The model file names no subsystems; reactions are grouped by the subsystem or pathway that their identifiers have in BiGG, VMH, KEGG or MetaCyc, so a group may be only a fragment of its pathway.

1. L-Glutamate racemase (rxn00193), EC 5.1.1.3
   L-Glutamate <=> D-Glutamate  (cytosol)

2. UDP-N-acetylmuramoyl-L-alanine:D-glutamate ligase(ADP-forming) (rxn02008), EC 6.3.2.9
   ATP + D-Glutamate + UDP-N-acetylmuramoyl-L-alanine => ADP + Phosphate + H+ + UDP-N-acetylmuramoyl-L-alanyl-D-glutamate  (cytosol)

3. D-Glutamine amidohydrolase (rxn01153), EC 3.5.1.2, 3.5.1.35, 3.5.1.38
   H2O + D-Glutamine => NH3 + D-Glutamate  (cytosol)

4. UDP-N-acetylmuramate:L-alanine ligase (ADP-forming) (rxn02286), EC 6.3.2.8
   ATP + L-Alanine + UDP-MurNAc => ADP + Phosphate + H+ + UDP-N-acetylmuramoyl-L-alanine  (cytosol)